A KEGG organism pathway
Organism: Desulfovibrio piger (Prokaryotes > Bacteria > Thermodesulfobacteriota > Desulfovibrio)
Derived from the reference map by orthology, which does not show that the pathway is active here.
Only part of this genome's gene assignments is listed here.

Reactions
- 3-Phospho-D-glycerate => 3-Phospho-D-glyceroyl phosphate. ATP + 3-Phospho-D-glycerate <=> ADP + 3-Phospho-D-glyceroyl phosphate (R01512, EC 2.7.2.3). Catalysed by phosphoglycerate kinase: DESPIGER_2342.
- (S)-Malate <=> Pyruvate + CO2. (S)-Malate + NADP+ <=> Pyruvate + CO2 + NADPH + H+ (R00216, EC 1.1.1.40). Catalysed by malate dehydrogenase (oxaloacetate-decarboxylating)(NADP+): DESPIGER_1992.

This pathway is Carbon fixation in photosynthetic organisms - Desulfovibrio piger.
KEGG pathway dpg00710
Class: Metabolism > Energy metabolism
